Organism: Rattus norvegicus (translated from human by orthology)

Regulation collected from pathway and interaction resources:
1. A0A0G2K8L3 acts on [this gene product] [HPRD, PhosphoPoint, SPIKE; PMID 12556502, 16189514]
2. [this gene product] activates [this gene product] [SIGNOR, iPTMnet; PMID 15733851]
3. Binding partners, no direction known: D4A1T1 [HuRI, IntAct; PMID 32296183]; Fam229b [HINT, HuRI, IntAct; PMID 32707033, 32296183]

Target: Tssk1b
Identifier: A0A8I6AN48